Trhde
Organism: Mus musculus (translated from human by orthology)
Identifier: Q8K093
Protein name: Thyrotropin-releasing hormone-degrading ectoenzyme

Regulation collected from pathway and interaction resources:
- Efnb1 (Ephrin-B1) acts on Trhde [Cellinker; PMID 32589946]
- Foxp3 (Forkhead box protein P3) regulates transcription of Trhde [HTRIdb; PMID 20554955]